Fatty acid elongation - Chlorocebus sabaeus (green monkey)
KEGG pathway csab00062
Organism: Chlorocebus sabaeus (green monkey) (Eukaryotes > Animals > Mammals > Primates)
Derived from the reference map by orthology, which does not show that the pathway is active here.
Class: Metabolism > Lipid metabolism

Fatty acid elongation in mitochondria (module M00085, complete in this genome)
1. Acyl-CoA + Acetyl-CoA => 3-Oxoacyl-CoA. Acyl-CoA + Acetyl-CoA <=> CoA + 3-Oxoacyl-CoA (R00391, EC 2.3.1.16). Catalysed by acetyl-CoA acyltransferase 2: ACAA2 (103222430); acetyl-CoA acyltransferase: HADHB (103220641).
2. 3-Oxoacyl-CoA <=> (3S)-3-Hydroxyacyl-CoA. (3S)-3-Hydroxyacyl-CoA + NAD+ <=> 3-Oxoacyl-CoA + NADH + H+ (R01778, EC 1.1.1.211, 1.1.1.35). Catalysed by 3-hydroxyacyl-CoA dehydrogenase: HADH (103236085); enoyl-CoA hydratase / long-chain 3-hydroxyacyl-CoA dehydrogenase: HADHA (103220642).
3. (3S)-3-Hydroxyacyl-CoA <=> trans-2,3-Dehydroacyl-CoA. (3S)-3-Hydroxyacyl-CoA <=> trans-2,3-Dehydroacyl-CoA + H2O (R02685, EC 4.2.1.17). Catalysed by enoyl-CoA hydratase: ECHS1 (103245970); enoyl-CoA hydratase / long-chain 3-hydroxyacyl-CoA dehydrogenase: HADHA.
4. trans-2,3-Dehydroacyl-CoA => Acyl-CoA. Acyl-CoA + NADP+ <=> trans-2,3-Dehydroacyl-CoA + NADPH + H+ (R07162, EC 1.3.1.38). Catalysed by mitochondrial enoyl-[acyl-carrier protein] reductase / trans-2-enoyl-CoA reductase: MECR (103225243).
5. From the substrate of step 1: Butanoyl-CoA + Acetyl-CoA => 3-Oxohexanoyl-CoA. Acetyl-CoA + Butanoyl-CoA <=> CoA + 3-Oxohexanoyl-CoA (R01177, EC 2.3.1.16). Catalysed by acetyl-CoA acyltransferase 2: ACAA2; acetyl-CoA acyltransferase: HADHB.
6. 3-Oxohexanoyl-CoA <=> (S)-Hydroxyhexanoyl-CoA. (S)-Hydroxyhexanoyl-CoA + NAD+ <=> 3-Oxohexanoyl-CoA + NADH + H+ (R04748, EC 1.1.1.211, 1.1.1.35). Catalysed by 3-hydroxyacyl-CoA dehydrogenase: HADH; enoyl-CoA hydratase / long-chain 3-hydroxyacyl-CoA dehydrogenase: HADHA.
7. (S)-Hydroxyhexanoyl-CoA <=> trans-Hex-2-enoyl-CoA. (S)-Hydroxyhexanoyl-CoA <=> trans-Hex-2-enoyl-CoA + H2O (R04749, EC 4.2.1.17). Catalysed by enoyl-CoA hydratase: ECHS1; enoyl-CoA hydratase / long-chain 3-hydroxyacyl-CoA dehydrogenase: HADHA.
8. trans-Hex-2-enoyl-CoA => Hexanoyl-CoA. trans-Hex-2-enoyl-CoA + NADPH + H+ <=> Hexanoyl-CoA + NADP+ (R06985, EC 1.3.1.38). Catalysed by mitochondrial enoyl-[acyl-carrier protein] reductase / trans-2-enoyl-CoA reductase: MECR.
9. Hexanoyl-CoA + Acetyl-CoA => 3-Oxooctanoyl-CoA. Hexanoyl-CoA + Acetyl-CoA <=> CoA + 3-Oxooctanoyl-CoA (R04747, EC 2.3.1.16). Catalysed by acetyl-CoA acyltransferase 2: ACAA2; acetyl-CoA acyltransferase: HADHB.
10. 3-Oxooctanoyl-CoA <=> (S)-3-Hydroxyoctanoyl-CoA. (S)-3-Hydroxyoctanoyl-CoA + NAD+ <=> 3-Oxooctanoyl-CoA + NADH + H+ (R04745, EC 1.1.1.211, 1.1.1.35). Catalysed by 3-hydroxyacyl-CoA dehydrogenase: HADH; enoyl-CoA hydratase / long-chain 3-hydroxyacyl-CoA dehydrogenase: HADHA.
11. (S)-3-Hydroxyoctanoyl-CoA <=> trans-Oct-2-enoyl-CoA. (S)-3-Hydroxyoctanoyl-CoA <=> trans-Oct-2-enoyl-CoA + H2O (R04746, EC 4.2.1.17). Catalysed by enoyl-CoA hydratase: ECHS1; enoyl-CoA hydratase / long-chain 3-hydroxyacyl-CoA dehydrogenase: HADHA.
12. trans-Oct-2-enoyl-CoA => Octanoyl-CoA. Octanoyl-CoA + NADP+ <=> trans-Oct-2-enoyl-CoA + NADPH + H+ (R03776, EC 1.3.1.38). Catalysed by mitochondrial enoyl-[acyl-carrier protein] reductase / trans-2-enoyl-CoA reductase: MECR.
13. Octanoyl-CoA + Acetyl-CoA => 3-Oxodecanoyl-CoA. Octanoyl-CoA + Acetyl-CoA <=> CoA + 3-Oxodecanoyl-CoA (R03778, EC 2.3.1.16). Catalysed by acetyl-CoA acyltransferase 2: ACAA2; acetyl-CoA acyltransferase: HADHB.
14. 3-Oxodecanoyl-CoA <=> (S)-Hydroxydecanoyl-CoA. (S)-Hydroxydecanoyl-CoA + NAD+ <=> 3-Oxodecanoyl-CoA + NADH + H+ (R04743, EC 1.1.1.211, 1.1.1.35). Catalysed by 3-hydroxyacyl-CoA dehydrogenase: HADH; enoyl-CoA hydratase / long-chain 3-hydroxyacyl-CoA dehydrogenase: HADHA.
15. (S)-Hydroxydecanoyl-CoA <=> trans-Dec-2-enoyl-CoA. (S)-Hydroxydecanoyl-CoA <=> trans-Dec-2-enoyl-CoA + H2O (R04744, EC 4.2.1.17). Catalysed by enoyl-CoA hydratase: ECHS1; enoyl-CoA hydratase / long-chain 3-hydroxyacyl-CoA dehydrogenase: HADHA.
16. trans-Dec-2-enoyl-CoA => Decanoyl-CoA. Decanoyl-CoA + NADP+ <=> trans-Dec-2-enoyl-CoA + NADPH + H+ (R04753, EC 1.3.1.38). Catalysed by mitochondrial enoyl-[acyl-carrier protein] reductase / trans-2-enoyl-CoA reductase: MECR.
17. Decanoyl-CoA + Acetyl-CoA => 3-Oxododecanoyl-CoA. Decanoyl-CoA + Acetyl-CoA <=> CoA + 3-Oxododecanoyl-CoA (R04742, EC 2.3.1.16). Catalysed by acetyl-CoA acyltransferase 2: ACAA2; acetyl-CoA acyltransferase: HADHB.
18. 3-Oxododecanoyl-CoA <=> (S)-3-Hydroxydodecanoyl-CoA. (S)-3-Hydroxydodecanoyl-CoA + NAD+ <=> 3-Oxododecanoyl-CoA + NADH + H+ (R04741, EC 1.1.1.211, 1.1.1.35). Catalysed by 3-hydroxyacyl-CoA dehydrogenase: HADH; enoyl-CoA hydratase / long-chain 3-hydroxyacyl-CoA dehydrogenase: HADHA.
19. (S)-3-Hydroxydodecanoyl-CoA <=> 2-trans-Dodecenoyl-CoA. (S)-3-Hydroxydodecanoyl-CoA <=> 2-trans-Dodecenoyl-CoA + H2O (R04170, EC 4.2.1.17). Catalysed by enoyl-CoA hydratase: ECHS1; enoyl-CoA hydratase / long-chain 3-hydroxyacyl-CoA dehydrogenase: HADHA.
20. 2-trans-Dodecenoyl-CoA => Lauroyl-CoA. Lauroyl-CoA + NADP+ <=> 2-trans-Dodecenoyl-CoA + NADPH + H+ (R03856, EC 1.3.1.38). Catalysed by mitochondrial enoyl-[acyl-carrier protein] reductase / trans-2-enoyl-CoA reductase: MECR.
21. Lauroyl-CoA + Acetyl-CoA => 3-Oxotetradecanoyl-CoA. Lauroyl-CoA + Acetyl-CoA <=> CoA + 3-Oxotetradecanoyl-CoA (R03858, EC 2.3.1.16). Catalysed by acetyl-CoA acyltransferase 2: ACAA2; acetyl-CoA acyltransferase: HADHB.
22. 3-Oxotetradecanoyl-CoA <=> (S)-3-Hydroxytetradecanoyl-CoA. (S)-3-Hydroxytetradecanoyl-CoA + NAD+ <=> 3-Oxotetradecanoyl-CoA + NADH (R04739, EC 1.1.1.211, 1.1.1.35). Catalysed by 3-hydroxyacyl-CoA dehydrogenase: HADH; enoyl-CoA hydratase / long-chain 3-hydroxyacyl-CoA dehydrogenase: HADHA.
23. (S)-3-Hydroxytetradecanoyl-CoA <=> trans-Tetradec-2-enoyl-CoA. (S)-3-Hydroxytetradecanoyl-CoA <=> trans-Tetradec-2-enoyl-CoA + H2O (R04740, EC 4.2.1.17). Catalysed by enoyl-CoA hydratase: ECHS1; enoyl-CoA hydratase / long-chain 3-hydroxyacyl-CoA dehydrogenase: HADHA.
24. trans-Tetradec-2-enoyl-CoA => Tetradecanoyl-CoA. Tetradecanoyl-CoA + NADP+ <=> trans-Tetradec-2-enoyl-CoA + NADPH + H+ (R03989, EC 1.3.1.38). Catalysed by mitochondrial enoyl-[acyl-carrier protein] reductase / trans-2-enoyl-CoA reductase: MECR.
25. Tetradecanoyl-CoA + Acetyl-CoA => 3-Oxopalmitoyl-CoA. Tetradecanoyl-CoA + Acetyl-CoA <=> CoA + 3-Oxopalmitoyl-CoA (R03991, EC 2.3.1.16). Catalysed by acetyl-CoA acyltransferase 2: ACAA2; acetyl-CoA acyltransferase: HADHB.
26. 3-Oxopalmitoyl-CoA <=> (S)-3-Hydroxyhexadecanoyl-CoA. (S)-3-Hydroxyhexadecanoyl-CoA + NAD+ <=> 3-Oxopalmitoyl-CoA + NADH + H+ (R04737, EC 1.1.1.211, 1.1.1.35). Catalysed by 3-hydroxyacyl-CoA dehydrogenase: HADH; enoyl-CoA hydratase / long-chain 3-hydroxyacyl-CoA dehydrogenase: HADHA.
27. (S)-3-Hydroxyhexadecanoyl-CoA <=> trans-Hexadec-2-enoyl-CoA. (S)-3-Hydroxyhexadecanoyl-CoA <=> trans-Hexadec-2-enoyl-CoA + H2O (R04738, EC 4.2.1.17). Catalysed by enoyl-CoA hydratase: ECHS1; enoyl-CoA hydratase / long-chain 3-hydroxyacyl-CoA dehydrogenase: HADHA.
28. trans-Hexadec-2-enoyl-CoA => Palmitoyl-CoA. Palmitoyl-CoA + NADP+ <=> trans-Hexadec-2-enoyl-CoA + NADPH + H+ (R01278, EC 1.3.1.38). Catalysed by mitochondrial enoyl-[acyl-carrier protein] reductase / trans-2-enoyl-CoA reductase: MECR.

Further reactions
- Palmitoyl-CoA => Hexadecanoic acid. Palmitoyl-CoA + H2O <=> CoA + Hexadecanoic acid (R01274, EC 3.1.2.2, 3.1.2.22). Catalysed by acyl-coenzyme A thioesterase 1/2/4: ACOT4 (103229305), 103229306; palmitoyl-protein thioesterase: PPT1 (103225040), PPT2 (103221712); acyl-coenzyme A thioesterase 7: 103246191, ACOT7 (103225695).
- Malonyl-CoA + Very-long-chain acyl-CoA => Very-long-chain 3-oxoacyl-CoA. Very-long-chain acyl-CoA + Malonyl-CoA <=> Very-long-chain 3-oxoacyl-CoA + CO2 + CoA (R10825, EC 2.3.1.199). Catalysed by elongation of very long chain fatty acids protein 6: ELOVL6 (103236116); elongation of very long chain fatty acids protein 2: ELOVL2 (103222171); elongation of very long chain fatty acids protein 5: ELOVL5 (103221342); elongation of very long chain fatty acids protein 1: ELOVL1 (103224964); elongation of very long chain fatty acids protein 3: ELOVL3 (103216428); elongation of very long chain fatty acids protein 4: ELOVL4 (103239978); elongation of very long chain fatty acids protein 7: ELOVL7 (103222048).
- Very-long-chain 3-oxoacyl-CoA => Very-long-chain (3R)-3-hydroxyacyl-CoA. Very-long-chain (3R)-3-hydroxyacyl-CoA + NADP+ <=> Very-long-chain 3-oxoacyl-CoA + NADPH + H+ (R10826, EC 1.1.1.330). Catalysed by 17beta-estradiol 17-dehydrogenase / very-long-chain 3-oxoacyl-CoA reductase: HSD17B12 (103237147).
- Very-long-chain (3R)-3-hydroxyacyl-CoA => Very-long-chain trans-2,3-dehydroacyl-CoA. Very-long-chain (3R)-3-hydroxyacyl-CoA <=> Very-long-chain trans-2,3-dehydroacyl-CoA + H2O (R10827, EC 4.2.1.134). Catalysed by very-long-chain (3R)-3-hydroxyacyl-CoA dehydratase: HACD2 (103228165), HACD1 (103237958), HACD3 (103245466), HACD4 (103219384).
- Very-long-chain trans-2,3-dehydroacyl-CoA => Long-chain acyl-CoA. Very-long-chain acyl-CoA + NADP+ <=> Very-long-chain trans-2,3-dehydroacyl-CoA + NADPH + H+ (R10828, EC 1.3.1.93). Catalysed by very-long-chain enoyl-CoA reductase: TECR (103234044).
- Long-chain acyl-CoA => Long-chain fatty acid. Long-chain acyl-CoA + H2O <=> Long-chain fatty acid + CoA (R09450, EC 3.1.2.2). Catalysed by acyl-coenzyme A thioesterase 1/2/4: ACOT4, 103229306; acyl-coenzyme A thioesterase THEM4: 103224017; acyl-coenzyme A thioesterase 7: 103246191, ACOT7.

Compounds on the reference map, across all species
Acetyl-CoA; Acyl-CoA; Malonyl-CoA; Butanoyl-CoA; Palmitoyl-CoA; Fatty acid; Hexadecanoic acid; 3-Oxoacyl-CoA; 2,3-Dehydroacyl-CoA; Long-chain fatty acid; (3S)-3-Hydroxyacyl-CoA; trans-2,3-Dehydroacyl-CoA; Lauroyl-CoA; Octanoyl-CoA; Tetradecanoyl-CoA; Long-chain acyl-CoA; 2-trans-Dodecenoyl-CoA; (S)-3-Hydroxyhexadecanoyl-CoA; 3-Oxopalmitoyl-CoA; (S)-3-Hydroxytetradecanoyl-CoA; 3-Oxotetradecanoyl-CoA; (S)-3-Hydroxydodecanoyl-CoA; 3-Oxododecanoyl-CoA; (S)-Hydroxydecanoyl-CoA; 3-Oxodecanoyl-CoA; (S)-3-Hydroxyoctanoyl-CoA; 3-Oxooctanoyl-CoA; (S)-Hydroxyhexanoyl-CoA; 3-Oxohexanoyl-CoA; Hexanoyl-CoA; trans-Hex-2-enoyl-CoA; trans-Hexadec-2-enoyl-CoA; trans-Tetradec-2-enoyl-CoA; Decanoyl-CoA; trans-Dec-2-enoyl-CoA; trans-Oct-2-enoyl-CoA; Very-long-chain acyl-CoA; Very-long-chain 3-oxoacyl-CoA; Very-long-chain (3R)-3-hydroxyacyl-CoA; Very-long-chain trans-2,3-dehydroacyl-CoA

Modules complete in this genome
- Fatty acid elongation in endoplasmic reticulum (M00415)
- Fatty acid elongation in mitochondria (M00085)

Related pathways
- Fatty acid degradation
